A KEGG organism pathway
Organism: Oxynema acuminatum (Prokaryotes > Bacteria > Cyanobacteriota > Oxynema)
The steps and any description are KEGG's general ones. This genome's genes are matched to them by orthology.

Reaction sequence 1
(1) L-Glutamate => 4-Aminobutanoate. L-Glutamate <=> 4-Aminobutanoate + CO2 (R00261, EC 4.1.1.15). Catalysed by glutamate decarboxylase: Oscil6304_3230.
(2) 4-Aminobutanoate <=> Succinate semialdehyde. 4-Aminobutanoate + 2-Oxoglutarate <=> Succinate semialdehyde + L-Glutamate (R01648, EC 2.6.1.19). Catalysed by 4-aminobutyrate aminotransferase: Oscil6304_3203.
(3) Succinate semialdehyde => Succinate. Succinate semialdehyde + NAD+ + H2O <=> Succinate + NADH + H+ (R00713, EC 1.2.1.16). Catalysed by succinate-semialdehyde dehydrogenase / glutarate-semialdehyde dehydrogenase: Oscil6304_4956. Alternatively: Succinate semialdehyde + NADP+ + H2O <=> Succinate + NADPH + H+ (R00714, EC 1.2.1.16, 1.2.1.79). Catalysed by succinate-semialdehyde dehydrogenase / glutarate-semialdehyde dehydrogenase: Oscil6304_4956.

Further reactions
- Succinate <=> Fumarate. Quinone + Succinate <=> Hydroquinone + Fumarate (R02164, EC 1.3.5.1). Catalysed by succinate dehydrogenase flavoprotein subunit: Oscil6304_3998; succinate dehydrogenase iron-sulfur subunit: Oscil6304_3398; succinate dehydrogenase cytochrome b subunit: Oscil6304_3596.
- Pyruvate => Acetyl-CoA. Acetyl-CoA + Formate <=> CoA + Pyruvate (R00212, EC 2.3.1.54). Catalysed by formate C-acetyltransferase: Oscil6304_5338.
- Pyruvate => (S)-2-Acetolactate. (S)-2-Acetolactate + CO2 <=> 2 Pyruvate (R00226, EC 2.2.1.6). Catalysed by acetolactate synthase I/II/III large subunit: Oscil6304_1347, Oscil6304_1998, Oscil6304_4955; acetolactate synthase I/III small subunit: Oscil6304_0234.
- Pyruvate => Acetyl-CoA. 2 Reduced ferredoxin + Acetyl-CoA + CO2 + 2 H+ <=> 2 Oxidized ferredoxin + Pyruvate + CoA (R01196, EC 1.2.7.1). Catalysed by pyruvate-ferredoxin/flavodoxin oxidoreductase: Oscil6304_5923.
- Butanal => Butanoyl-CoA. Butanal + CoA + NAD+ <=> Butanoyl-CoA + NADH + H+ (R01172, EC 1.2.1.10). Catalysed by acetaldehyde dehydrogenase / alcohol dehydrogenase: Oscil6304_2900.

Compounds on the reference map, across all species
Pyruvate; Acetyl-CoA; L-Glutamate; 2-Oxoglutarate; Succinate; Succinyl-CoA; Fumarate; Methanol; Butanoyl-CoA; Acetoacetate; Acetone; Succinate semialdehyde; Butanoic acid; Acetoacetyl-CoA; 4-Aminobutanoate; (S)-3-Hydroxy-3-methylglutaryl-CoA; (R)-Malate; Diacetyl; (R)-Acetoin; Crotonoyl-CoA; 4-Hydroxybutanoic acid; (R)-3-Hydroxybutanoate; (S)-3-Hydroxybutanoyl-CoA; Maleic acid; Butanal; (S)-Acetoin; Propan-2-ol; Vinylacetyl-CoA; Glutaconyl-1-CoA; Butanoylphosphate; 2-Hydroxyglutarate; (R,R)-Butane-2,3-diol; (S,S)-Butane-2,3-diol; 2-Hydroxyglutaryl-CoA; (R)-3-Hydroxybutanoyl-CoA; (R)-3-((R)-3-Hydroxybutanoyloxy)butanoate; (S)-2-Acetolactate; 1-Butanol; Poly-beta-hydroxybutyrate; 3-Butynoate; 3-Butyn-1-al; 3-Butyn-1-ol; 4-Hydroxybutyryl-CoA; Methyl acetate; meso-2,3-Butanediol; Propane; Butane

The pathway described above: Butanoate metabolism - Oxynema acuminatum
KEGG pathway oac00650
Class: Metabolism > Carbohydrate metabolism

Modules complete in this genome
- GABA (gamma-Aminobutyrate) shunt (M00027)

Related pathways
- Glycolysis / Gluconeogenesis; Citrate cycle (TCA cycle); Alanine, aspartate and glutamate metabolism; Arginine and proline metabolism; Pyruvate metabolism; Vitamin B6 metabolism
